Organism: Zophobihabitans entericus. Proteins placed by automatic annotation (unreviewed entries).

Sub-pathway: lipid IV(A) from (3R)-3-hydroxytetradecanoyl-[acyl-carrier-protein] and UDP-N-acetyl-alpha-D-glucosamine
Step 1 of 6: acyl-[acyl-carrier-protein]--UDP-N-acetylglucosamine O-acyltransferase (EC 2.3.1.129). Genes: lpxA (IPMB12_01475, A0A6G9I9Q7)
  a (3R)-hydroxyacyl-[ACP] + UDP-N-acetyl-alpha-D-glucosamine = a UDP-3-O-[(3R)-3-hydroxyacyl]-N-acetyl-alpha-D-glucosamine + holo-[ACP] [RHEA:67812]
Step 2 of 6: UDP-3-O-acyl-N-acetylglucosamine deacetylase (EC 3.5.1.108). Genes: lpxC (IPMB12_04355, A0A6G9IAW7)
  a UDP-3-O-[(3R)-3-hydroxyacyl]-N-acetyl-alpha-D-glucosamine + H2O = a UDP-3-O-[(3R)-3-hydroxyacyl]-alpha-D-glucosamine + acetate [RHEA:67816]
Step 4 of 6: UDP-2,3-diacylglucosamine diphosphatase (EC 3.6.1.54). Genes: lpxH (IPMB12_08650, A0A6G9IC04)
  UDP-2-N,3-O-bis[(3R)-3-hydroxytetradecanoyl]-alpha-D-glucosamine + H2O = 2-N,3-O-bis[(3R)-3-hydroxytetradecanoyl]-alpha-D-glucosaminyl 1-phosphate + UMP + 2 H(+) [RHEA:25213]
Step 6 of 6: tetraacyldisaccharide 4'-kinase (EC 2.7.1.130). Genes: lpxK (IPMB12_09105, A0A6G9IC83)
  a lipid A disaccharide + ATP = a lipid IVA + ADP + H(+) [RHEA:67840]

Pathway: lipid IV(A) biosynthesis (glycolipid biosynthesis) in Zophobihabitans entericus.
